A KEGG organism pathway
Organism: Pseudorca crassidens (false killer whale)
Projected from a reference pathway through KEGG orthologs, so not all of it need apply to this organism.
Only part of this genome's gene assignments is listed here.

## Reaction sequence 1 (genes listed for only part of it)
(1) Acetyl-CoA + Oxaloacetate <=> Citrate. Reaction R00351.
(2) Citrate <=> Isocitrate. Citrate <=> cis-Aconitate + H2O (R01325, EC 4.2.1.3). Catalysed by aconitate hydratase: ACO2 (137202524), ACO1 (137227923). Then: Isocitrate <=> cis-Aconitate + H2O (R01900, EC 4.2.1.3). Catalysed by aconitate hydratase: ACO2, ACO1. Alternatively: Citrate <=> Isocitrate (R01324, EC 4.2.1.3). Catalysed by aconitate hydratase: ACO2, ACO1.
(3) Isocitrate <=> 2-Oxoglutarate. Isocitrate + NAD+ <=> 2-Oxoglutarate + CO2 + NADH + H+ (R00709, EC 1.1.1.41). Catalysed by isocitrate dehydrogenase (NAD+): IDH3B (137207621), IDH3G (137217142), IDH3A (137232747).
(4) 2-Oxoglutarate + Enzyme N6-(lipoyl)lysine => [Dihydrolipoyllysine-residue succinyltransferase] S-succinyldihydrolipoyllysine. 2-Oxoglutarate + Thiamin diphosphate <=> 3-Carboxy-1-hydroxypropyl-ThPP + CO2 (R00621, EC 1.2.4.2). Catalysed by 2-oxoglutarate dehydrogenase E1 component: OGDHL (137209071), OGDH (137228813). Then: 3-Carboxy-1-hydroxypropyl-ThPP + Enzyme N6-(lipoyl)lysine <=> [Dihydrolipoyllysine-residue succinyltransferase] S-succinyldihydrolipoyllysine + Thiamin diphosphate (R03316, EC 1.2.4.2). Catalysed by 2-oxoglutarate dehydrogenase E1 component: OGDHL, OGDH. Alternatively: 2-Oxoglutarate + Enzyme N6-(lipoyl)lysine <=> [Dihydrolipoyllysine-residue succinyltransferase] S-succinyldihydrolipoyllysine + CO2 (R01700, EC 1.2.4.2). Catalysed by 2-oxoglutarate dehydrogenase E1 component: OGDHL, OGDH.
(5) [Dihydrolipoyllysine-residue succinyltransferase] S-succinyldihydrolipoyllysine <=> Succinyl-CoA + Enzyme N6-(dihydrolipoyl)lysine. Reaction R02570.
(6) Enzyme N6-(dihydrolipoyl)lysine <=> Enzyme N6-(lipoyl)lysine. Enzyme N6-(dihydrolipoyl)lysine + NAD+ <=> Enzyme N6-(lipoyl)lysine + NADH + H+ (R07618, EC 1.8.1.4). Catalysed by dihydrolipoyl dehydrogenase: DLD (137228869).
(7) Succinyl-CoA <=> Succinate. GTP + Succinate + CoA <=> GDP + Orthophosphate + Succinyl-CoA (R00432, EC 6.2.1.4). Catalysed by succinyl-CoA synthetase alpha subunit: SUCLG1 (137206021); succinyl-CoA synthetase beta subunit: SUCLA2 (137211419), SUCLG2 (137232632). Alternatively: ITP + Succinate + CoA <=> IDP + Orthophosphate + Succinyl-CoA (R00727, EC 6.2.1.4). Catalysed by succinyl-CoA synthetase alpha subunit: SUCLG1; succinyl-CoA synthetase beta subunit: SUCLA2, SUCLG2.
(8) Succinate <=> Fumarate. Quinone + Succinate <=> Hydroquinone + Fumarate (R02164, EC 1.3.5.1). Catalysed by succinate dehydrogenase (ubiquinone) cytochrome b560 subunit: SDHC (137219597).
(9) Fumarate <=> (S)-Malate. (S)-Malate <=> Fumarate + H2O (R01082, EC 4.2.1.2). Catalysed by fumarate hydratase, class II: FH (137220006).
(10) (S)-Malate <=> Oxaloacetate. (S)-Malate + NAD+ <=> Oxaloacetate + NADH + H+ (R00342, EC 1.1.1.37). Catalysed by malate dehydrogenase: MDH2 (137206786).

## Further reactions
Pyruvate + Thiamin diphosphate => 2-(alpha-Hydroxyethyl)thiamine diphosphate. Pyruvate + Thiamin diphosphate <=> 2-(alpha-Hydroxyethyl)thiamine diphosphate + CO2 (R00014, EC 1.2.4.1). Catalysed by pyruvate dehydrogenase E1 component subunit beta: PDHB (137232587).
2-(alpha-Hydroxyethyl)thiamine diphosphate + Enzyme N6-(lipoyl)lysine <=> [Dihydrolipoyllysine-residue acetyltransferase] S-acetyldihydrolipoyllysine + Thiamin diphosphate (R03270, EC 1.2.4.1). Catalysed by pyruvate dehydrogenase E1 component subunit beta: PDHB.
Acetyl-CoA + Oxaloacetate <=> Citrate. ATP + Citrate + CoA <=> ADP + Orthophosphate + Acetyl-CoA + Oxaloacetate (R00352, EC 2.3.3.8). Catalysed by ATP citrate (pro-S)-lyase: ACLY (137212562).
Pyruvate => Oxaloacetate. ATP + Pyruvate + HCO3- <=> ADP + Orthophosphate + Oxaloacetate (R00344, EC 6.4.1.1). Catalysed by pyruvate carboxylase: PC (137229917).

The pathway described above: Citrate cycle (TCA cycle) - Pseudorca crassidens (false killer whale)
KEGG pathway pcrs00020
Class: Metabolism > Carbohydrate metabolism
